MapMan bin: Protein homeostasis > protein quality control > ER Quality Control (ERQC) machinery > calnexin/calreticulin chaperone system > CNX-CRT cycle > lectin chaperone (CNX)
Species: Oryza brachyantha
Database: MapMan bin assignment (PLAZA 5.0)
Identifier: 19.1.1.1.1.1
Parent bin: Protein homeostasis > protein quality control > ER Quality Control (ERQC) machinery > calnexin/calreticulin chaperone system > CNX-CRT cycle

Genes assigned to this bin (1):
- OB04G18430
